# Lipid metabolism > phytosterol biosynthesis > phytosterol glycosylation > UDP-glucose:sterol glucosyltransferase

Organism: Medicago truncatula
Source: MapMan bin assignment (PLAZA 5.0)

Genes assigned to this bin (4):
- Medtr1g098640
- Medtr7g079430
- Medtr4g022580
- Medtr4g022610

Identifier: 5.5.3.1
Parent bin: Lipid metabolism > phytosterol biosynthesis > phytosterol glycosylation
